Organism: Pandoraea captiosa. Proteins placed by automatic annotation (unreviewed entries).

Other members. Genes: glgB (PCA31118_00865, A0A5E4ZKW5)

Pathway: glycogen biosynthesis (glycan biosynthesis) in Pandoraea captiosa.
